# Csrp3
Organism: Mus musculus (translated from human by orthology)
Identifier: P50462
Protein name: Cysteine and glycine-rich protein 3

Regulation collected from pathway and interaction resources:
1. Signalling regulators without a cited paper, each activates Csrp3: Akt1, Bmpr1a, Bmpr1b, Bmpr2, Bub1, Camk2a, Camk4, Camkk1, Cdk4, Cdk5, Cdk6, Cdk7, Cdk9, Clk1, Csnk2a1, Dyrk3, Fgfr1, Fgfr4, Frk, Fyn, Gm42878, Gsk3b, Hipk4, Itk, Lyn, Mapk1, Mapk14, Mapkapk3, Mapkapk5, Mos, Nek4, Nek6, Nlk, Pak1, Pim1, Pkn1, Prkaca, Prkca, Prkcd, Ptk2, Pxk, Raf1, Rps6ka2, Rps6ka5, Scyl1, Snrk, Styk1, Tgfbr2, Uhmk1, Vrk1, Wee1 [Wang]
2. Ar (Androgen receptor) regulates transcription of Csrp3 [HTRIdb; PMID 20610535]
3. Mef2c induces transcription of Csrp3 [NTNU.Curated; PMID 18987887]
4. Binding partners, no direction known: Actn1 [HPRD, SPIKE; PMID 12642359, 16713569]; Actn2 [HINT, IntAct; PMID 15205937, 24860983]; Cdx2 [KEGG]; Nhlh1 [HPRD, SPIKE; PMID 12878195, 16189514]; Tcap [HINT, IntAct; PMID 15582318, 24860983]